Organism: Nitrolancea hollandica Lb. Proteins placed by automatic annotation (unreviewed entries).

Sub-pathway: 5-aminolevulinate from L-glutamyl-tRNA(Glu)
Step 1 of 2: glutamyl-tRNA reductase (EC 1.2.1.70). Genes: hemA (NITHO_160005, I4EDT6)
  (S)-4-amino-5-oxopentanoate + tRNA(Glu) + NADP(+) = L-glutamyl-tRNA(Glu) + NADPH + H(+) [RHEA:12344]
Step 2 of 2: glutamate-1-semialdehyde 2,1-aminomutase (EC 5.4.3.8). Genes: hemL (NITHO_160004, I4EDT5)
  (S)-4-amino-5-oxopentanoate = 5-aminolevulinate [RHEA:14265]

Sub-pathway: coproporphyrinogen-III from 5-aminolevulinate
Step 1 of 4: porphobilinogen synthase (EC 4.2.1.24). Genes: hemB (NITHO_160003, I4EDT4)
  2 5-aminolevulinate = porphobilinogen + 2 H2O + H(+) [RHEA:24064]
Step 4 of 4: uroporphyrinogen decarboxylase (EC 4.1.1.37). Genes: hemE (NITHO_2280012, I4EFF7)
  uroporphyrinogen III + 4 H(+) = coproporphyrinogen III + 4 CO2 [RHEA:19865]

Pathway: protoporphyrin-IX biosynthesis (porphyrin-containing compound metabolism) in Nitrolancea hollandica Lb.
